AGORA2 Porphyromonas asaccharolytica PR426713P I: Phenylalanine metabolism
Organism: Porphyromonas asaccharolytica PR426713P I
12 reactions and 15 genes.
Reactions are grouped by the subsystem they have in other AGORA2 strains.

reaction | equation | compartment | EC | gene rule | PMID
DDPA: 3-deoxy-D-arabino-heptulosonate 7-phosphate synthetase | D-Erythrose 4-phosphate + H2O + Phosphoenolpyruvate -> 2-Dehydro-3-deoxy-D-arabino-heptonate 7-phosphate + phosphate | cytoplasm | 4.1.2.15 | HMPREF9294_RS00660 and unknown genes | -
DHQS: 3-dehydroquinate synthase | 2-Dehydro-3-deoxy-D-arabino-heptonate 7-phosphate -> 3-Dehydroquinate + phosphate | cytoplasm | 4.2.3.4 | WP_004331761.1 or HMPREF9294_RS07575 | -
DHQTi: 3-dehydroquinate dehydratase, irreversible | 3-Dehydroquinate -> 3-Dehydroshikimate + H2O | cytoplasm | 4.2.1.10 | HMPREF9294_RS07840 or WP_004331802.1 | -
SHK3Dr: shikimate dehydrogenase | 3-Dehydroshikimate + H+ + NADPH <-> NADP+ + Shikimate | cytoplasm | 1.1.1.25 | HMPREF9294_RS01005 or WP_004330492.1 | -
SHKK: shikimate kinase | ATP + Shikimate -> ADP + H+ + Shikimate 5-phosphate | cytoplasm | 2.7.1.71 | 910312.3.1004_1.peg | -
PSCVT: 3-phosphoshikimate 1-carboxyvinyltransferase | Phosphoenolpyruvate + Shikimate 5-phosphate <-> 5-O-(1-Carboxyvinyl)-3-phosphoshikimate + phosphate | cytoplasm | 2.5.1.19 | 910312.3.89.peg | -
CHORS: chorismate synthase | 5-O-(1-Carboxyvinyl)-3-phosphoshikimate -> chorismate + phosphate | cytoplasm | 4.2.3.5 | 910312.3.227_9.peg | -
CHORM: chorismate mutase | chorismate -> Prephenate | cytoplasm | 5.4.99.5 | 910312.3.125.peg | -
DHPHEOGAT: 3,4-Dihydroxy-L-phenylalanine:2-oxoglutarate aminotransferase | 2 L-dopa + 2 2-Oxoglutarate <-> 2 3-(4-hydroxyphenyl)pyruvate + 2 L-glutamate + O2 | cytoplasm | - | WP_004331663.1 | -
HKNDDH: 2-hydroxy-6-ketonona-2,4-dienedioic acid hydrolase | H2O + 2-Hydroxy-6-oxonona-2,4-diene-1,9-dioate -> H+ + 2-Oxopent-4-enoate + Succinate | cytoplasm | 3.7.1.- | HMPREF9294_RS07990 | -
HKNTDH: 2-hydroxy-6-ketononotrienedioate hydrolase | H2O + 2-hydroxy-6-ketononatrienedioate -> Fumarate + H+ + 2-Oxopent-4-enoate | cytoplasm | 3.7.1.14 | HMPREF9294_RS07990 | -
PhAL: L-Phenylalanine ammonia-lyase | L-phenylalanine <-> trans-Cinnamate + Ammonium | cytoplasm | - | WP_004331143.1 or HMPREF9294_RS04410 | -